CDP-diacylglycerol biosynthesis in Acetobacter pasteurianus NBRC 3278

Class: Phospholipid metabolism. Proteins placed by automatic annotation (unreviewed entries).

Sub-pathway: CDP-diacylglycerol from sn-glycerol 3-phosphate
Step 3 of 3: phosphatidate cytidylyltransferase (EC 2.7.7.41). Genes: cdsA (NBRC3278_0609, A0A401X0Z9)
  a 1,2-diacyl-sn-glycero-3-phosphate + CTP + H(+) = a CDP-1,2-diacyl-sn-glycerol + diphosphate [RHEA:16229]
